L-alanine degradation via dehydrogenase pathway in Spirosoma aureum

Class: Amino-acid degradation. Proteins placed by automatic annotation (unreviewed entries).

Sub-pathway: NH(3) and pyruvate from L-alanine
Step 1 of 1: alanine dehydrogenase (EC 1.4.1.1). Genes: ald (G8759_30740, A0A6G9AWC2)
  L-alanine + NAD(+) + H2O = pyruvate + NH4(+) + NADH + H(+) [RHEA:18405]
